Glycerophospholipid metabolism in Actinocorallia herbida

Class: Membrane lipid metabolism. Proteins placed by automatic annotation (unreviewed entries).

Member: glycerol-3-phosphate dehydrogenase [NAD(P)(+)] (EC 1.1.1.94); glycerol-3-phosphate dehydrogenase (NAD(+)) (EC 1.1.1.8). Genes: gpsA (EDD29_0863, A0A3N1CPW9)
  sn-glycerol 3-phosphate + NAD(+) = dihydroxyacetone phosphate + NADH + H(+) [RHEA:11092]
  sn-glycerol 3-phosphate + NADP(+) = dihydroxyacetone phosphate + NADPH + H(+) [RHEA:11096]
